# Photosynthesis > photophosphorylation > photosystem II > photosynthetic acclimation > regulatory acetylation

Organism: Erigeron canadensis
Source: MapMan bin assignment (PLAZA 5.0)

Photosynthesis > photophosphorylation > photosystem II > photosynthetic acclimation > regulatory acetylation > lysine acetyltransferase (NSI) (1):
ECA248G3306

Identifier: 1.1.1.5.2
Parent bin: Photosynthesis > photophosphorylation > photosystem II > photosynthetic acclimation
Child terms with annotated genes: Photosynthesis > photophosphorylation > photosystem II > photosynthetic acclimation > regulatory acetylation > lysine acetyltransferase (NSI) (1)
